# PK14700.3 targets

Organism: Cannabis sativa
Source: PlantRegMap
Method: promoter scan with the factor's binding motif, no further support

Genes with the motif in their promoter (957):
PK02143.1 PK14171.1_2 PK18179.1 PK01888.1 PK29608.1 PK01665.7 PK28436.1_3 PK16514.1 PK02611.2_2 PK17507.5 PK07900.2_7 PK20451.1_2 PK20191.2 PK01390.1_19 PK02987.2_250 PK23658.1 PK09761.4 PK23856.1 PK10155.1_3 PK10590.1 PK07328.1 PK16413.1_2 PK04287.1_3 PK07254.2 PK10872.1
PK12820.1_4 PK01933.1 PK16299.1_365 PK04506.1 PK24522.1 PK09857.2_4 PK19929.3_2 PK21847.1 PK21514.1_3 PK19051.1_3 PK14655.1 PK24041.1_2 PK13573.6 PK24547.1_6 PK01390.1_24 PK10673.1 PK16073.1 PK21349.1 PK02359.1 PK07548.5 PK00136.7 PK20403.1_3 PK05816.1_5 PK02928.1_3 PK10715.1
PK01798.1 PK00882.2 PK20283.1_2 PK29834.1 PK18165.1 PK12310.2 PK12275.4 PK25731.1_3 PK23391.1 PK21514.1_4 PK06436.1_3 PK00629.2 PK12023.1 PK08477.1 PK15234.1_3 PK19373.1_4 PK25881.1 PK00404.1_7 PK28570.1 PK06485.1 PK13846.1_3 PK13846.1_2 PK02611.4_2 PK03689.2 PK07311.1_2
PK21829.1 PK09857.2_5 PK22285.3 PK04832.1 PK08277.2 PK23328.1 PK00039.5 PK11718.1 PK04519.1 PK03637.3 PK25868.1 PK28468.1 PK16352.1_2 PK17096.1 PK22945.1 PK01023.14_35 PK08855.1 PK11526.1_4 PK05178.1 PK10365.2_2 PK05344.3_2 PK08346.1_2 PK24928.1_2 PK24599.2 PK00342.5
PK16299.1_210 PK20128.5 PK21436.1_3 PK00621.1_2 PK27595.1 PK05272.1_17 PK01941.1 PK16299.1_86 PK11703.1 PK16486.1_2 PK00771.2 PK20631.1 PK06496.2 PK05294.2_19 PK23963.8 PK06436.1 PK07240.2_2 PK25484.1 PK18858.1_2 PK06111.1_2 PK29493.1_3 PK10882.1 PK07879.2 PK00430.1 PK08508.1
PK25586.1_2 PK18581.1_2 PK17144.1 PK01390.1_11 PK11475.1_3 PK27449.1 PK23068.1 PK05325.1 PK07703.1_3 PK08201.1 PK04803.1_3 PK28928.1_2 PK13414.6 PK20724.1 PK25971.1_5 PK28248.1 PK16235.1 PK15025.1_2 PK05272.1_3 PK14857.1 PK21086.1 PK11781.2 PK07977.1_3 PK01893.1_4 PK01490.3_2
PK06031.1 PK14679.1 PK17848.2 PK17343.3 PK02631.1 PK00626.1 PK12525.2 PK04504.1_4 PK02118.2 PK15422.1_2 PK29442.1 PK18635.1_2 PK07526.1 PK04383.1 PK23391.1_2 PK05294.2_5 PK13573.8 PK21815.1 PK12639.3 PK03370.1 PK23423.1 PK22778.1 PK09989.1_4 PK00785.1_2 PK05246.1
PK00053.2_2 PK16299.1_344 PK05722.1_2 PK20062.1 PK06829.1 PK12878.4_2 PK05272.1_12 PK27600.1 PK05269.1 PK07402.1_2 PK17004.1_2 PK02122.1 PK08312.1 PK23658.2_2 PK01507.1_3 PK23601.1_2 PK20236.1 PK13853.1 PK19463.1_2 PK25341.1_5 PK29773.1 PK10414.1 PK04860.1_3 PK07293.2 PK05537.1_3
PK14687.1_2 PK27805.1 PK18933.1_4 PK15928.4_2 PK01145.1_3 PK06610.2 PK24202.1_4 PK21815.1_3 PK10863.1 PK02421.1_3 PK18771.1 PK12652.1 PK22274.1 PK10155.2_3 PK16639.1_2 PK13144.1_2 PK08484.3_2 PK05281.1_5 PK06348.2_2 PK14497.2 PK13624.2 PK03597.1 PK11261.5_2 PK05050.1 PK17352.1_3
PK10603.1_4 PK06614.4_149 PK21144.2 PK16011.1_2 PK05109.1_4 PK06614.4_132 PK14380.1_3 PK17094.1_2 PK16299.1_352 PK04039.2_2 PK23346.1_2 PK20268.1 PK17343.3_2 PK13396.2 PK06664.1_2 PK23658.2 PK04527.1 PK26366.1 PK12820.1_7 PK10735.1 PK26425.1 PK17982.1_2 PK07488.1_2 PK29591.1 PK06354.1
PK10756.1_3 PK16437.1_2 PK09869.1 PK13428.1_2 PK10477.2 PK29579.1_2 PK01665.7_2 PK13330.1_2 PK02473.3 PK26236.1 PK09672.1_2 PK22322.1 PK13428.1 PK20403.1 PK11353.1 PK27637.1 PK10316.1 PK29528.1 PK24938.1 PK26589.1 PK01156.1_2 PK07571.1 PK02120.1_2 PK21644.2 PK18442.1_3
PK11278.1_3 PK23322.1_2 PK25988.1_3 PK22957.1_2 PK14103.1 PK03689.1_2 PK25985.2 PK25646.1_3 PK17707.2_8 PK23658.1_2 PK17352.1_2 PK08130.2_2 PK19576.1 PK11406.1 PK07719.1 PK25593.1_4 PK11475.1 PK16299.1_328 PK16500.3 PK27450.2 PK29619.1 PK02836.1_2 PK11473.1_3 PK15434.3 PK15917.1_3
PK04504.1_3 PK28685.1_3 PK06614.4_41 PK01138.1_2 PK23952.1 PK05128.2 PK01390.1_3 PK03242.3 PK09905.2 PK00984.1_2 PK17428.1_5 PK14358.2 PK14159.1_3 PK08537.2_2 PK12924.1 PK05294.2_22 PK11604.1_2 PK07336.4 PK22957.1 PK12705.1 PK18442.1 PK02278.3_4 PK25578.1 PK01390.1_2 PK08508.2
PK07240.2_3 PK07571.1_3 PK10488.1 PK02320.1_2 PK17793.2 PK03072.1 PK18162.1_2 PK09645.1 PK16568.1 PK04958.1 PK06179.1_4 PK11104.1 PK00914.1 PK04504.1 PK11018.1_45 PK20881.1 PK06348.1 PK13305.3 PK12642.1 PK05417.2_2 PK16191.1 PK01377.2_8 PK01490.3 PK13530.1_2 PK25586.1
PK19224.1 PK08548.1 PK05268.2_2 PK13462.1 PK01028.20_3 PK23049.1 PK21300.1_3 PK23942.1 PK15434.3_2 PK24819.1_2 PK09158.1_2 PK00684.1 PK19929.4 PK08227.1 PK16250.2_27 PK05104.4 PK16360.5 PK13648.1_2 PK17051.1_2 PK03301.1 PK23602.1_2 PK14241.1_2 PK00626.1_2 PK17352.2_2 PK00804.1_2
PK08130.1_2 PK01145.2_2 PK05381.1_3 PK01695.1_2 PK17707.2_43 PK25505.2_2 PK02052.1_4 PK28685.1_4 PK11531.1_2 PK02987.4_293 PK13830.1_2 PK02987.2_177 PK29857.1_2 PK29148.1 PK17707.1_10 PK16134.1 PK12772.1_4 PK07832.3_3 PK06008.1_5 PK05246.2 PK24554.1 PK16641.1 PK09878.1_2 PK11724.1 PK03165.1_2
PK19640.2_2 PK06485.1_2 PK21340.1 PK16413.1 PK20268.1_2 PK07391.1_4 PK26955.1 PK18293.2 PK09352.2_2 PK10044.1 PK19929.3 PK16639.1_3 PK08036.1_4 PK28685.1 PK03165.1 PK26320.1_4 PK13498.1_2 PK08830.3 PK00534.4 PK10756.1_2 PK01249.1_2 PK19788.1 PK05294.2_14 PK00611.2 PK02677.1_184
PK09098.1 PK04926.1_4 PK29619.1_2 PK00798.2_3 PK27608.1_3 PK14497.1 PK11607.1 PK00053.1_6 PK01970.3_7 PK03313.1 PK03228.12 PK16299.1_167 PK27735.1 PK18886.2 PK05872.1_2 PK02986.2 PK00785.2_2 PK01979.1 PK12525.2_3 PK26667.1 PK22285.2 PK21656.1_2 PK03643.4 PK14171.1_3 PK06111.1
PK26353.1 PK12196.2 PK01380.3_2 PK24355.3 PK14297.3_3 PK07336.4_2 PK12196.1 PK26198.1 PK19714.2 PK01390.1_4 PK07944.1 PK12526.1 PK16299.1_11 PK22381.1_2 PK02903.1_3 PK00882.2_2 PK10756.2_2 PK14547.1 PK12223.1_2 PK00812.1 PK09699.1_2 PK06614.4_12 PK23201.1 PK13912.1 PK12680.1
PK19685.1_3 PK07763.1 PK15596.1_12 PK20256.1 PK06496.1 PK26639.1 PK07293.1 PK14398.2_2 PK10016.1_4 PK08833.1_2 PK12642.1_2 PK16686.1_2 PK12552.1 PK05422.1_2 PK11501.1_3 PK05294.2_17 PK09938.1 PK01237.10 PK28779.1 PK02227.1_2 PK20829.1 PK14417.1 PK07719.1_2 PK28498.1 PK20020.1_3
PK11781.1_2 PK22097.1 PK14891.1_4 PK05801.1_2 PK16299.1_52 PK10863.1_3 PK00053.2_3 PK04068.1_4 PK00312.2 PK24774.1 PK06179.1_5 PK06436.1_2 PK05272.1 PK11389.1 PK19653.1 PK02262.1_2 PK08753.1_2 PK08823.3_2 PK01237.10_2 PK14389.1_2 PK16500.1_2 PK18691.1 PK00053.1_7 PK08180.1 PK00557.1
PK04016.4 PK25064.1_2 PK04291.1 PK08881.1_2 PK05989.2 PK01220.1_2 PK28672.1 PK00630.6 PK03689.1 PK03168.2_2 PK07186.1_2 PK02677.2_219 PK08484.3 PK02148.1_2 PK23446.1 PK00312.1_4 PK16299.1_18 PK20843.1 PK24153.1_2 PK06999.1_2 PK24928.1 PK21139.1_2 PK14478.1_3 PK13498.1_3 PK05872.1
PK16011.1 PK07216.2 PK01888.1_3 PK18808.1_4 PK11781.1_3 PK00536.1 PK22294.1 PK00804.2_2 PK10113.1_3 PK26965.1 PK14062.1_3 PK00404.1_2 PK00744.1 PK09158.1 PK00781.2_3 PK20822.1 PK28168.1 PK19064.1 PK16571.1_3 PK15495.3_2 PK25834.1 PK19581.1_2 PK05417.3_2 PK27853.1 PK20754.2_2
PK04503.1_2 PK00621.1_4 PK08201.1_2 PK03905.2_4 PK23230.1_2 PK16967.1 PK00995.2_2 PK01390.1_18 PK07528.1 PK05652.3_3 PK14363.5 PK09198.1_3 PK20422.1_2 PK02168.2_3 PK02473.4 PK03759.2 PK12347.2_2 PK09672.4 PK22913.2 PK25505.2_3 PK28006.1 PK02052.3_3 PK21436.2 PK24202.1_3 PK28680.1_2
PK05246.1_2 PK04039.2_3 PK00526.3 PK00251.1 PK14389.1 PK12247.1 PK00816.1_2 PK20939.1 PK15658.1 PK04447.1 PK00522.2_2 PK04926.1_3 PK16747.5 PK02168.2_2 PK09101.2 PK11604.1_3 PK05422.1 PK05538.6 PK17280.1 PK19173.3_60 PK15444.1 PK12275.4_5 PK13478.1_2 PK12386.1 PK13239.3
PK00312.2_2 PK04852.1_2 PK00925.1 PK15541.1 PK22156.1 PK07055.1 PK09833.1_2 PK16631.1_2 PK00995.1 PK25064.1 PK05128.2_2 PK00173.19_2 PK24907.1 PK05272.1_7 PK27737.1 PK18162.1 PK03081.1 PK04519.2 PK07328.1_2 PK00173.18 PK00260.1_42 PK10868.1 PK01377.2_6 PK22913.1 PK18745.1_2
PK02648.4 PK23963.12 PK28308.1 PK18278.1_2 PK25971.1_6 PK12334.1_2 PK19793.1 PK12715.1 PK15434.1_3 PK14860.1 PK20453.1_2 PK20881.2 PK28636.1_3 PK12696.1 PK03168.5 PK06348.2 PK16299.1_329 PK08130.3_2 PK14857.1_2 PK05069.2 PK09699.1 PK17793.1_2 PK08982.2_2 PK23477.1_2 PK10102.4_2
PK00260.1_110 PK23416.1_3 PK19280.1 PK05491.2 PK18293.1_2 PK17310.1 PK14891.1_3 PK25170.1 PK08737.1_3 PK07128.1_5 PK14936.1 PK19859.1_3 PK07601.1 PK13462.1_2 PK13457.1_3 PK17507.11 PK18448.1_2 PK27637.1_2 PK19581.1_3 PK05294.2_23 PK28685.1_2 PK24547.1_5 PK18384.1_3 PK10244.1 PK05272.1_23
PK12606.1 PK21723.1 PK04958.1_2 PK24202.1_2 PK19373.1 PK05272.1_2 PK07855.1_2 PK12347.1 PK04852.1 PK01181.2 PK05294.2_3 PK00938.1 PK05272.1_15 PK26307.1 PK06893.1 PK28779.1_2 PK03859.1_3 PK28751.1 PK01381.5_2 PK07216.2_2 PK24145.1_3 PK03118.1 PK14933.1_2 PK05857.1_2 PK02987.4_143
PK11606.1 PK01390.1_29 PK00312.1_2 PK11079.1 PK13503.1_5 PK25188.1_2 PK14497.1_2 PK02052.4 PK07018.1 PK05294.2_9 PK14589.1_2 PK00260.1_148 PK01282.2 PK09470.2 PK12837.1 PK23868.1 PK08728.1 PK11781.2_2 PK04068.2_2 PK27899.1 PK00781.2_2 PK06191.2 PK02903.2_2 PK19096.1 PK25691.1_5
PK04860.1_2 PK02987.4_215 PK20443.1 PK01390.1_13 PK03632.1 PK02611.4 PK01390.1_7 PK26544.1 PK11261.2_2 PK03535.1_2 PK13830.1_3 PK12347.2 PK00817.1 PK14380.1 PK16296.5 PK00509.2 PK25142.1 PK05810.1_4 PK02122.1_2 PK13648.1 PK09098.1_2 PK21305.1 PK04197.2 PK09967.1 PK10365.2
PK01390.1_6 PK18858.1_3 PK01028.10 PK15566.1_2 PK01390.1_12 PK13292.1 PK24702.1 PK23354.1_2 PK19997.1 PK01390.1_30 PK14063.1 PK06569.1_2 PK16705.1 PK14297.3_2 PK21436.1_4 PK09470.2_2 PK07336.1 PK07186.1 PK00779.1 PK29116.1 PK25605.1 PK16296.5_3 PK16631.1 PK17012.1_2 PK10807.1_4
PK15632.1_3 PK02163.3 PK14922.2 PK18836.1_2 PK10081.1 PK22289.1_2 PK17477.1 PK04201.1 PK03133.1 PK13937.1 PK29427.1_4 PK19801.1_4 PK04671.1 PK23817.1 PK20270.1 PK18683.1 PK10073.5 PK10807.1 PK11604.1_5 PK06905.1 PK22904.1 PK20754.2 PK00849.1 PK21976.1_5 PK05857.1
PK25228.1_2 PK28751.1_2 PK09185.1_2 PK25201.1 PK08942.2 PK02648.5 PK16501.1 PK05295.1_2 PK17511.1 PK02987.2_74 PK14363.3 PK03228.8 PK08971.1 PK07163.2 PK24286.1_4 PK07597.1_2 PK25678.1 PK00785.2 PK16378.4_2 PK02120.1 PK00236.1_5 PK19744.1 PK00984.2 PK21422.1_2 PK17843.1
PK07855.1 PK04702.1_28 PK12327.1 PK05272.1_14 PK07929.2_2 PK08833.1_3 PK11289.1 PK08150.1 PK11560.1_2 PK07528.1_2 PK12680.1_2 PK06690.1 PK09352.2 PK08082.1_3 PK11549.1 PK23601.1 PK02473.1 PK13923.1 PK22507.1 PK10756.2 PK15566.1 PK04637.1_2 PK13868.2_2 PK16437.1 PK18151.1
PK07597.2_2 PK13503.1_4 PK14497.2_2 PK20422.1 PK19064.1_2 PK19929.4_2 PK28168.1_2 PK13868.1_2 PK15078.3 PK16299.1_335 PK28390.1 PK16390.1 PK23477.1 PK01390.1_15 PK13214.1_3 PK01145.2 PK05760.1 PK15649.1 PK21296.3 PK17707.1_50 PK08130.3 PK08257.1_2 PK14159.1_2 PK19640.1_2 PK04291.2
PK27608.1_2 PK29388.1_3 PK10016.2 PK14398.2 PK03168.1_4 PK07929.2 PK05294.2_11 PK12850.1_2 PK20128.1_6 PK05294.2_18 PK00910.1 PK08477.1_2 PK17832.1_4 PK07276.4 PK16637.1_3 PK02619.2 PK20451.1 PK02052.2_4 PK06479.1 PK01320.3_2 PK24149.1 PK01487.1_457 PK15658.2 PK24648.1 PK16772.14_5
PK18828.1_2 PK12378.2 PK20763.1 PK29442.1_4 PK05272.1_20 PK00522.2 PK06031.1_2 PK00168.3 PK19096.2 PK10556.3 PK23759.1 PK06407.1_3 PK22461.1_2 PK11475.1_2 PK02987.4_102 PK09872.1 PK10863.1_2 PK09725.1_2 PK05417.1_6 PK08537.1_2 PK20283.1 PK23017.1_2 PK15000.1 PK18581.1 PK11604.1_4
PK23284.1 PK10198.2_2 PK17352.2 PK00804.1_3 PK00804.2 PK20829.1_2 PK00995.2
